Phospholipid metabolism in Leptolyngbya boryana NIES-2135

Class: Lipid metabolism. Proteins placed by automatic annotation (unreviewed entries).

Member: acyl phosphate:glycerol-3-phosphate acyltransferase (EC 2.3.1.275). Genes: plsY (NIES2135_50880, A0A1Z4JN72)
  an acyl phosphate + sn-glycerol 3-phosphate = a 1-acyl-sn-glycero-3-phosphate + phosphate [RHEA:34075]
Member: phosphate acyltransferase (EC 2.3.1.274). Genes: plsX (NIES2135_24700, A0A1Z4JFX8)
  a fatty acyl-[ACP] + phosphate = an acyl phosphate + holo-[ACP] [RHEA:42292]
